A KEGG organism pathway
Organism: Onychostoma macrolepis (Eukaryotes > Animals > Fishes > Cypriniformes)
Derived from the reference map by orthology, which does not show that the pathway is active here.

Genes
  pole3 (131540619): DNA polymerase epsilon subunit 3 [K02326; EC 2.7.7.7]
  ruvbl1 (131542991): ruvB-like 1 [K04499; EC 5.6.2.4]
  uchl5 (131529601): ubiquitin carboxyl-terminal hydrolase isozyme L5 [K05610; EC 3.4.19.12]
  actb2 (131537017): actin, cytoplasmic 2 [K05692]
  actb1 (131549288): actin, cytoplasmic 1 [K05692]
  hdac1 (131526250): histone deacetylase 1 isoform X1 [K06067; EC 3.5.1.98]
  trrap (131550841): LOW QUALITY PROTEIN: transformation/transcription domain-associated protein [K08874]
  yy1a (131523131): transcriptional repressor protein YY1a [K09201]
  yy1b (131526958): LOW QUALITY PROTEIN: transcriptional repressor protein YY1b [K09201]
  rbbp4 (131525712): histone-binding protein RBBP4 [K10752]
  rbbp7 (131549313): histone-binding protein RBBP7 isoform X1 [K10752]
  131529200: core histone macro-H2A.1 isoform X1 [K11251]
  131534345: histone H2A-like [K11251]
  131534348: histone H2A-like [K11251]
  131534349: histone H2A-like [K11251]
  131534350: histone H2A-like [K11251]
  131534351: histone H2A-like [K11251]
  131534352: histone H2A-like [K11251]
  131534353: histone H2A-like [K11251]
  131534354: histone H2A-like [K11251]
  131534355: histone H2A-like [K11251]
  131534356: histone H2A-like [K11251]
  131534358: histone H2A-like [K11251]
  131534385: histone H2A [K11251]
  131539051: histone H2A, sperm [K11251]
  131540175: histone H2AX [K11251]
  131541471: LOW QUALITY PROTEIN: histone H2A.V [K11251]
  131543336: histone H2A.Z-like [K11251]
  131543482: histone H2A-like [K11251]
  131543483: histone H2A-like [K11251]
  131543484: histone H2A-like [K11251]
  131543485: histone H2A-like [K11251]
  131543486: histone H2A-like [K11251]
  131544192: histone H2A-like [K11251]
  131544193: histone H2A-like [K11251]
  131544194: histone H2A-like [K11251]
  131544840: histone H2A-like [K11251]
  131547720: histone H2A.Z [K11251]
  131548355: histone H2A-beta, sperm-like [K11251]
  131548549: histone H2A [K11251]
  131552607: core histone macro-H2A.2 [K11251]
  kat5a (131541127): histone acetyltransferase KAT5a [K11304; EC 2.3.1.48]
  kat5b (131541227): histone acetyltransferase KAT5b isoform X1 [K11304; EC 2.3.1.48]
  ep400 (131545430): E1A-binding protein p400 isoform X1 [K11320; EC 5.6.2.-]
  brd8a (131528451): bromodomain-containing protein 8 [K11321]
  brd8b (131553903): bromodomain-containing protein 8 isoform X1 [K11321]
  epc2 (131546702): enhancer of polycomb homolog 2 isoform X1 [K11322]
  epc1a (131550919): enhancer of polycomb homolog 1 [K11322]
  epc1b (131551518): enhancer of polycomb homolog 1b isoform X1 [K11322]
  dmap1 (131545164): DNA methyltransferase 1-associated protein 1 [K11324]
  ruvbl2 (131541573): ruvB-like 2 [K11338; EC 5.6.2.3]
  morf4l1 (131524427): mortality factor 4-like protein 1 [K11339]
  actl6a (131542790): actin-like protein 6A [K11340]
  yeats4 (131538896): YEATS domain-containing protein 4 [K11341]
  mrgbp (131531790): MRG/MORF4L-binding protein isoform X1 [K11343]
  meaf6 (131525707): chromatin modification-related protein MEAF6 isoform X1 [K11344]
  mbd2 (131540158): methyl-CpG-binding domain protein 2 [K11590]
  mbd3b (131531022): methyl-CpG-binding domain protein 3b isoform X1 [K11591]
  mbd3a (131552288): methyl-CpG-binding domain protein 3a isoform X1 [K11591]
  chd3 (131543628): chromodomain-helicase-DNA-binding protein 3 isoform X1 [K11642; EC 5.6.2.-]
  chd4b (131521460): chromodomain-helicase-DNA-binding protein 4 isoform X1 [K11643; EC 5.6.2.-]
  chd4a (131525385): chromodomain-helicase-DNA-binding protein 4a [K11643; EC 5.6.2.-]
  smarca4a (131537008): SWI/SNF related, matrix associated, actin dependent regulator of chromatin, subfamily a, member 4a [K11647; EC 5.6.2.-]
  smarca2 (131540579): probable global transcription activator SNF2L2 isoform X1 [K11647; EC 5.6.2.-]
  131542081: transcription activator BRG1 isoform X1 [K11647; EC 5.6.2.-]
  smarcb1b (131529542): SWI/SNF-related matrix-associated actin-dependent regulator of chromatin subfamily B member 1b [K11648]
  smarcb1a (131545230): SWI/SNF-related matrix-associated actin-dependent regulator of chromatin subfamily B member 1-A isoform X1 [K11648]
  smarcc1a (131521951): SWI/SNF complex subunit SMARCC1 isoform X1 [K11649]
  smarcc1b (131526325): SWI/SNF complex subunit SMARCC1b [K11649]
  smarcc2 (131542863): SWI/SNF complex subunit SMARCC2 [K11649]
  smarcd3a (131526837): SWI/SNF-related matrix-associated actin-dependent regulator of chromatin subfamily D member 3 isoform X1 [K11650]
  smarcd1 (131530528): SWI/SNF-related matrix-associated actin-dependent regulator of chromatin subfamily D member 1 [K11650]
  smarcd3b (131544892): SWI/SNF-related matrix-associated actin-dependent regulator of chromatin subfamily D member 3b isoform X1 [K11650]
  smarcd2 (131551022): SWI/SNF-related matrix-associated actin-dependent regulator of chromatin subfamily D member 2 [K11650]
  smarce1 (131537499): SWI/SNF-related matrix-associated actin-dependent regulator of chromatin subfamily E member 1 isoform X1 [K11651]
  actl6b (131532245): actin-like protein 6B [K11652]
  arid1aa (131521497): LOW QUALITY PROTEIN: AT-rich interactive domain-containing protein 1A [K11653]
  arid1ab (131525102): LOW QUALITY PROTEIN: AT-rich interactive domain-containing protein 1A [K11653]
  arid1b (131527028): LOW QUALITY PROTEIN: AT-rich interactive domain-containing protein 1B [K11653]
  smarca5 (131546048): SWI/SNF-related matrix-associated actin-dependent regulator of chromatin subfamily A member 5 [K11654; EC 5.6.2.-]
  baz1a (131523210): bromodomain adjacent to zinc finger domain protein 1A isoform X1 [K11655]
  chrac1 (131525491): chromatin accessibility complex protein 1 [K11656]
  rsf1a (131524166): remodeling and spacing factor 1 isoform X1 [K11657]
  rsf1b.1 (131548132): remodeling and spacing factor 1 isoform X1 [K11657]
  baz1b (131524156): tyrosine-protein kinase BAZ1B [K11658]
  mta1 (131523073): metastasis-associated protein MTA1 isoform X1 [K11660]
  mta2 (131544502): metastasis-associated protein MTA2 [K11660]
  mta3 (131550967): LOW QUALITY PROTEIN: metastasis-associated protein MTA3 [K11660]
  srcap (131551529): helicase SRCAP [K11661; EC 5.6.2.-]
  actr6 (131534413): actin-related protein 6 [K11662]
  znhit1 (131541660): zinc finger HIT domain-containing protein 1 [K11663]
  vps72b (131521930): vacuolar protein sorting-associated protein 72 homolog [K11664]
  vps72a (131526356): vacuolar protein sorting 72 homolog a isoform X1 [K11664]
  ino80 (131526737): chromatin-remodeling ATPase INO80 isoform X1 [K11665; EC 5.6.2.-]
  ino80b (131544821): INO80 complex subunit B isoform X1 [K11666]
  ino80c (131521884): INO80 complex subunit C isoform X1 [K11667]
  ino80db (131542282): INO80 complex subunit D-B isoform X1 [K11668]
  ino80da (131546956): INO80 complex subunit Da isoform X1 [K11668]
  ino80e (131522597): INO80 complex subunit E isoform X1 [K11669]
  tfpt (131522546): TCF3 fusion partner [K11670]
  nfrkb (131529243): nuclear factor related to kappa-B-binding protein isoform X1 [K11671]
  actr5 (131546708): actin-related protein 5 isoform X1 [K11672]
  actr8 (131546354): actin-related protein 8 isoform X1 [K11673]
  mcrs1 (131549423): microspherule protein 1 isoform X1 [K11674]
  brd7 (131544256): bromodomain-containing protein 7 [K11723]
  smarca1 (131540393): probable global transcription activator SNF2L1 isoform X1 [K11727; EC 5.6.2.-]
  bptf (131536217): nucleosome-remodeling factor subunit BPTF isoform X1 [K11728]
  pbrm1l (131542920): polybromo 1, like isoform X1 [K11757]
  pbrm1 (131549024): protein polybromo-1 isoform X1 [K11757]
  arid2 (131538638): AT-rich interactive domain-containing protein 2 isoform X1 [K11765]
  dpf2 (131541273): zinc finger protein ubi-d4 isoform X1 [K13196]
  dpf2l (131553732): D4, zinc and double PHD fingers family 2, like [K13196]
  baz2a (131531855): bromodomain adjacent to zinc finger domain protein 2A [K15224]
  ss18 (131527289): protein SSXT isoform X1 [K15623]
  131532669: calcium-responsive transactivator-like [K15623]
  brd9 (131521669): bromodomain-containing protein 9 isoform X1 [K22184]
  phf10 (131551787): PHD finger protein 10 isoform X1 [K22197]
  dpf1 (131520325): zinc finger protein neuro-d4 isoform X1 [K22198]
  dpf3 (131527140): zinc finger protein DPF3 isoform X1 [K22198]
  131521369: transcriptional repressor p66-alpha-like isoform X1 [K23194]
  gatad2b (131525534): transcriptional repressor p66-beta isoform X1 [K23194]
  gatad2ab (131530284): GATA zinc finger domain containing 2Ab isoform X1 [K23194]
  phf6 (131553389): PHD finger protein 6 [K23310]
  zgc:92664 (131544103): chromatin complexes subunit BAP18 isoform X1 [K23406]
  bacc1 (131548650): chromatin complexes subunit BAP18 [K23406]
  bcl7bb (131524443): B-cell CLL/lymphoma 7 protein family member B-B [K25605]
  bcl7a (131540230): B-cell CLL/lymphoma 7 protein family member A [K25605]
  131548234: B-cell CLL/lymphoma 7 protein family member A-like isoform X1 [K25605]
  bcl7ba (131548254): B-cell CLL/lymphoma 7 protein family member B-A [K25605]
  bicra (131523877): BRD4-interacting chromatin-remodeling complex-associated protein isoform X1 [K25612]
  bicral (131550782): BRD4-interacting chromatin-remodeling complex-associated protein-like isoform X1 [K25613]
  131534919: chromatin remodeling regulator CECR2 [K25830]
  baz2ba (131541987): bromodomain adjacent to zinc finger domain protein 2B isoform X1 [K26167]
  131547007: bromodomain adjacent to zinc finger domain protein 2B isoform X1 [K26167]
  131547945: cyclin-dependent kinase 2-associated protein 1 isoform X1 [K26454]
  cdk2ap2 (131544618): cyclin-dependent kinase 2-associated protein 2 [K26455]

The pathway described above: ATP-dependent chromatin remodeling - Onychostoma macrolepis
KEGG pathway omc03082
Class: Genetic Information Processing > Chromosome
